Enterobacterial common antigen biosynthesis in Pantoea cypripedii

Class: Bacterial outer membrane biogenesis. Proteins placed by automatic annotation (unreviewed entries).

Member: dTDP-4-amino-4,6-dideoxygalactose transaminase (EC 2.6.1.59). Genes: wecE (HA50_00530, A0A1X1EPJ3)
  dTDP-4-amino-4,6-dideoxy-alpha-D-galactose + 2-oxoglutarate = dTDP-4-dehydro-6-deoxy-alpha-D-glucose + L-glutamate [RHEA:10368]
Member: UDP-N-acetylglucosamine 2-epimerase (non-hydrolyzing) (EC 5.1.3.14). Genes: wecB (HA50_00515, A0A1X1EQ01)
  UDP-N-acetyl-alpha-D-glucosamine = UDP-N-acetyl-alpha-D-mannosamine [RHEA:17213]
Member: UDP-N-acetyl-D-mannosamine dehydrogenase (EC 1.1.1.336). Genes: wecC (HA50_00520, A0A1X1EPG7)
  UDP-N-acetyl-alpha-D-mannosamine + 2 NAD(+) + H2O = UDP-N-acetyl-alpha-D-mannosaminouronate + 2 NADH + 3 H(+) [RHEA:25780]
Member: UDP-N-acetylglucosamine--undecaprenyl-phosphate N-acetylglucosaminephosphotransferase (EC 2.7.8.33). Genes: wecA (HA50_00505, A0A1X1EPY2)
  di-trans,octa-cis-undecaprenyl phosphate + UDP-N-acetyl-alpha-D-glucosamine = N-acetyl-alpha-D-glucosaminyl-di-trans,octa-cis-undecaprenyl diphosphate + UMP [RHEA:28090]
Member: lipopolysaccharide N-acetylmannosaminouronosyltransferase (EC 2.4.1.180). Genes: wecG (HA50_00550, A0A1X1EPM0)
  UDP-N-acetyl-alpha-D-mannosaminouronate + N-acetyl-alpha-D-glucosaminyl-di-trans,octa-cis-undecaprenyl diphosphate = beta-D-ManNAcA-(1->4)-alpha-D-GlcNAc-di-trans,octa-cis-undecaprenyl diphosphate + UDP + H(+) [RHEA:28366]
Member: TDP-N-acetylfucosamine:lipid II N-acetylfucosaminyltransferase (EC 2.4.1.325). Genes: wecF (HA50_00540, A0A1X1EPL3)
  beta-D-ManNAcA-(1->4)-alpha-D-GlcNAc-di-trans,octa-cis-undecaprenyl diphosphate + dTDP-4-acetamido-4,6-dideoxy-alpha-D-galactose = alpha-D-FucNAc4-(1->4)-beta-D-ManNAcA-(1->4)-D-GlcNAc-undecaprenyl diphosphate + dTDP + H(+) [RHEA:28759]
Member: dTDP-4-amino-4,6-dideoxy-D-galactose acyltransferase (EC 2.3.1.210). Genes: wecD (HA50_00525, A0A1X1EPN9)
  dTDP-4-amino-4,6-dideoxy-alpha-D-galactose + acetyl-CoA = dTDP-4-acetamido-4,6-dideoxy-alpha-D-galactose + CoA + H(+) [RHEA:34443]
Other members. Genes: wecH (HA50_00120, A0A1X1EPB3), wzxE (HA50_00535, A0A1X1EPI3), wzyE (HA50_00545, A0A1X1EPJ4), wzzE (HA50_00510, A0A1X1EPV2)
